S-adenosyl-L-methionine biosynthesis in Bifidobacterium pseudolongum PV8-2

Class: Amino-acid biosynthesis. Proteins placed by automatic annotation (unreviewed entries).

Sub-pathway: S-adenosyl-L-methionine from L-methionine
Step 1 of 1: methionine adenosyltransferase (EC 2.5.1.6). Genes: metK (AH67_03490, A0A0A7I750)
  L-methionine + ATP + H2O = S-adenosyl-L-methionine + phosphate + diphosphate [RHEA:21080]
